Galactosylcyclitol biosynthesis

Organism: Prunus avium
Source: Plant Reactome R-PAV-1119341; GO: carbohydrate derivative biosynthetic process (GO:1901137)

Inferred computationally, by protein orthology, from the curated rice pathway; names of forms and residue numbers follow that pathway's proteins.

Part of: Secondary metabolism

Steps (the source gives no order):

Step 1. D-ononitol+galactinol->D-galactosylononitol+myo-inositol
D-ononitol + galactinol → D-galactosylononitol + myo-inositol
Takes place in: cytosol
Where:
  galactinol = alpha-D-galactosyl-(1->3)-1D-myo-inositol

Step 2. D-pinitol+galactinol->galactopinitol A+myo-inositol
D-pinitol + galactinol → galactopinitol A + myo-inositol
Takes place in: cytosol
Catalyst: galactosyltransferase family, hexosyltransferase activity (EC 2.4.1)
Where:
  galactosyltransferase family = any of Pav_sc0001015.1_g400.1.mk, LOC110753517, LOC110774028

Genes (3): LOC110753517, LOC110774028, Pav_sc0001015.1_g400.1.mk